Organism: Quercus lobata. Proteins placed by automatic annotation (unreviewed entries).

Sub-pathway: L-glutamate 5-semialdehyde from L-glutamate
Step 2 of 2: glutamate-5-semialdehyde dehydrogenase (EC 1.2.1.41); glutamate 5-kinase (EC 2.7.2.11). Genes: QL08p061656 (A0A7N2MFX9), QL07p028781 (A0A7N2R7V8)
  L-glutamate 5-semialdehyde + phosphate + NADP(+) = L-glutamyl 5-phosphate + NADPH + H(+) [RHEA:19541]
  L-glutamate + ATP = L-glutamyl 5-phosphate + ADP [RHEA:14877]

Sub-pathway: L-glutamate 5-semialdehyde from L-ornithine
Step 1 of 1: ornithine aminotransferase (EC 2.6.1.13). Genes: LOC115989623 (A0A7N2LS95), QL05p057206 (A0A7N2LSM2)
  a 2-oxocarboxylate + L-ornithine = L-glutamate 5-semialdehyde + an L-alpha-amino acid [RHEA:13877]

Sub-pathway: L-proline from L-glutamate 5-semialdehyde
Step 1 of 1: pyrroline-5-carboxylate reductase (EC 1.5.1.2). Genes: LOC115953325 (A0A7N2M179)
  L-proline + NAD(+) = (S)-1-pyrroline-5-carboxylate + NADH + 2 H(+) [RHEA:14105]
  L-proline + NADP(+) = (S)-1-pyrroline-5-carboxylate + NADPH + 2 H(+) [RHEA:14109]

Pathway: L-proline biosynthesis (amino-acid biosynthesis) in Quercus lobata.
